Arginine and proline metabolism - Mycobacterium orygis
KEGG pathway mory00330
Organism: Mycobacterium orygis (Prokaryotes > Bacteria > Actinomycetota > Mycobacterium)
The steps and any description are KEGG's general ones. This genome's genes are matched to them by orthology.
Only part of this genome's gene assignments is listed here.
Class: Metabolism > Amino acid metabolism

[Proline metabolism (module M00972, complete in this genome)]
(1) L-Ornithine <=> L-Glutamate 5-semialdehyde. L-Ornithine + 2-Oxoglutarate <=> L-Glutamate 5-semialdehyde + L-Glutamate (R00667, EC 2.6.1.13). Catalysed by ornithine--oxo-acid transaminase: MO_002437.
(2) L-Glutamate 5-semialdehyde <=> (S)-1-Pyrroline-5-carboxylate. L-Glutamate 5-semialdehyde <=> (S)-1-Pyrroline-5-carboxylate + H2O (R03314). Non-enzymatic.
(3) (S)-1-Pyrroline-5-carboxylate <=> L-Proline. L-Proline + NAD+ <=> (S)-1-Pyrroline-5-carboxylate + NADH + H+ (R01248, EC 1.5.1.2). Catalysed by pyrroline-5-carboxylate reductase: proC (MO_000529). Alternatively: L-Proline + NADP+ <=> (S)-1-Pyrroline-5-carboxylate + NADPH + H+ (R01251, EC 1.5.1.2). Catalysed by pyrroline-5-carboxylate reductase: proC.
(4) L-Proline => (S)-1-Pyrroline-5-carboxylate. L-Proline + Quinone <=> (S)-1-Pyrroline-5-carboxylate + Hydroquinone (R01253, EC 1.5.5.2). Catalysed by proline dehydrogenase: MO_001278.

[Proline biosynthesis, glutamate => proline (module M00015, complete in this genome)]
(1) L-Glutamate => L-Glutamyl 5-phosphate. ATP + L-Glutamate <=> ADP + L-Glutamyl 5-phosphate (R00239, EC 2.7.2.11). Catalysed by glutamate 5-kinase: proB (MO_002560).
(2) L-Glutamyl 5-phosphate => L-Glutamate 5-semialdehyde. L-Glutamate 5-semialdehyde + Orthophosphate + NADP+ <=> L-Glutamyl 5-phosphate + NADPH + H+ (R03313, EC 1.2.1.41). Catalysed by glutamate-5-semialdehyde dehydrogenase: MO_002546.
(3) L-Glutamate 5-semialdehyde <=> (S)-1-Pyrroline-5-carboxylate. L-Glutamate 5-semialdehyde <=> (S)-1-Pyrroline-5-carboxylate + H2O (R03314). Non-enzymatic.
(4) (S)-1-Pyrroline-5-carboxylate <=> L-Proline. Reaction R01251 (proC), as in step 3 of module M00972.

[GABA biosynthesis, eukaryotes, putrescine => GABA (module M00135, partly present)]
(1) Putrescine => N-Acetylputrescine. Reaction R01156.
(2) N-Acetylputrescine => N4-Acetylaminobutanal. N-Acetylputrescine + H2O + Oxygen <=> N4-Acetylaminobutanal + Ammonia + Hydrogen peroxide (R04025, EC 1.4.3.4). Catalysed by monoamine oxidase: MO_003312.
(3) N4-Acetylaminobutanal => 4-Acetamidobutanoate. N4-Acetylaminobutanal + NAD+ + H2O <=> 4-Acetamidobutanoate + NADH + H+ (R05050, EC 1.2.1.3). Catalysed by aldehyde dehydrogenase (NAD+): MO_000158, MO_000823.
(4) 4-Acetamidobutanoate => 4-Aminobutanoate. Reaction R01987.

[Further reactions]
S-Adenosylmethioninamine + Putrescine => Spermidine. S-Adenosylmethioninamine + Putrescine <=> 5'-Methylthioadenosine + Spermidine (R01920, EC 2.5.1.16). Catalysed by spermidine synthase: MO_002729.
L-Glutamate 5-semialdehyde => L-Glutamate. L-Glutamate 5-semialdehyde + NADP+ + H2O <=> L-Glutamate + NADPH + H+ (R13148, EC 1.2.1.88). Catalysed by 1-pyrroline-5-carboxylate dehydrogenase: pruA (MO_001277).
L-Arginine => L-Ornithine. L-Arginine + 2 H2O <=> L-Ornithine + CO2 + 2 Ammonia (R13308, EC 3.5.3.27). Catalysed by arginine dihydrolase: MO_002438.
4-Guanidinobutanamide => 4-Guanidinobutanoate. 4-Guanidinobutanamide + H2O <=> 4-Guanidinobutanoate + Ammonia (R03180, EC 3.5.1.4). Catalysed by amidase: MO_002476, MO_003527.
4-Aminobutyraldehyde => 4-Aminobutanoate. 4-Aminobutyraldehyde + NADP+ + H2O <=> 4-Aminobutanoate + NADPH + H+ (R01986, EC 1.2.1.3). Catalysed by aldehyde dehydrogenase (NAD+): MO_000158, MO_000823.
4-Aminobutyraldehyde => 4-Aminobutanoate. 4-Aminobutyraldehyde + NAD+ + H2O <=> 4-Aminobutanoate + NADH + H+ (R02549, EC 1.2.1.3). Catalysed by aldehyde dehydrogenase (NAD+): MO_000158, MO_000823.
L-Glutamate 5-semialdehyde => L-Glutamate. L-Glutamate 5-semialdehyde + NAD+ + H2O <=> L-Glutamate + NADH + H+ (R00245, EC 1.2.1.88). Catalysed by 1-pyrroline-5-carboxylate dehydrogenase: pruA.
(S)-1-Pyrroline-5-carboxylate => L-Glutamate. (S)-1-Pyrroline-5-carboxylate + NAD+ + 2 H2O <=> L-Glutamate + NADH + H+ (R00707, EC 1.2.1.88). Catalysed by 1-pyrroline-5-carboxylate dehydrogenase: pruA.
L-1-Pyrroline-3-hydroxy-5-carboxylate => Hydroxyproline. Hydroxyproline + NAD+ <=> L-1-Pyrroline-3-hydroxy-5-carboxylate + NADH + H+ (R03291, EC 1.5.1.2). Catalysed by pyrroline-5-carboxylate reductase: proC.
L-1-Pyrroline-3-hydroxy-5-carboxylate => Hydroxyproline. Hydroxyproline + NADP+ <=> L-1-Pyrroline-3-hydroxy-5-carboxylate + NADPH + H+ (R03293, EC 1.5.1.2). Catalysed by pyrroline-5-carboxylate reductase: proC.
L-4-Hydroxyglutamate semialdehyde => L-erythro-4-Hydroxyglutamate. L-erythro-4-Hydroxyglutamate + NADH + H+ <=> L-4-Hydroxyglutamate semialdehyde + NAD+ + H2O (R05051, EC 1.2.1.88). Catalysed by 1-pyrroline-5-carboxylate dehydrogenase: pruA.
L-1-Pyrroline-3-hydroxy-5-carboxylate => L-erythro-4-Hydroxyglutamate. L-1-Pyrroline-3-hydroxy-5-carboxylate + NAD+ + 2 H2O <=> L-erythro-4-Hydroxyglutamate + NADH + H+ (R04444, EC 1.2.1.88). Catalysed by 1-pyrroline-5-carboxylate dehydrogenase: pruA.
L-1-Pyrroline-3-hydroxy-5-carboxylate => L-erythro-4-Hydroxyglutamate. L-1-Pyrroline-3-hydroxy-5-carboxylate + NADP+ + 2 H2O <=> L-erythro-4-Hydroxyglutamate + NADPH + H+ (R04445, EC 1.2.1.88). Catalysed by 1-pyrroline-5-carboxylate dehydrogenase: pruA.
D-Proline => 1-Pyrroline-2-carboxylate. D-Proline + Oxygen <=> 1-Pyrroline-2-carboxylate + Hydrogen peroxide (R02894, EC 1.4.3.3). Catalysed by D-amino-acid oxidase: MO_002005.
Peptide => L-Proline. Peptide + H2O <=> L-Proline + Peptide (R00135, EC 3.4.11.5). Catalysed by proline iminopeptidase: MO_000901.

[Modules complete in this genome]
Proline biosynthesis, glutamate => proline (M00015)
Proline degradation, proline => glutamate (M00970)
Proline metabolism (M00972)
